Organism: Sporosarcina globispora. Proteins placed by automatic annotation (unreviewed entries).

Member: glucose-6-phosphate isomerase (EC 5.3.1.9). Genes: pgi (AF332_06620, A0A0M0GAJ6)
  alpha-D-glucose 6-phosphate = beta-D-fructose 6-phosphate [RHEA:11816]
Member: triose-phosphate isomerase (EC 5.3.1.1). Genes: tpiA (AF332_05800, A0A0M0G9D1)
  D-glyceraldehyde 3-phosphate = dihydroxyacetone phosphate [RHEA:18585]
Member: phosphoenolpyruvate carboxykinase (ATP) (EC 4.1.1.49). Genes: pckA (AF332_07545, A0A0M0GB47)
  oxaloacetate + ATP = phosphoenolpyruvate + ADP + CO2 [RHEA:18617]
Member: L-serine ammonia-lyase (EC 4.3.1.17). Genes: AF332_18860 (A0A0M0GFW8)
  L-serine = pyruvate + NH4(+) [RHEA:19169]

Pathway: gluconeogenesis (carbohydrate biosynthesis) in Sporosarcina globispora.
